Organism: Desmospora activa DSM 45169. Proteins placed by automatic annotation (unreviewed entries).

Other members. Genes: C8J48_0330 (A0A2T4Z7D1)

Pathway: staphyloxanthin biosynthesis (carotenoid biosynthesis) in Desmospora activa DSM 45169.
